Coenzyme A biosynthesis in Hydrogenophaga aromaticivorans

Class: Cofactor biosynthesis. Proteins placed by automatic annotation (unreviewed entries).

Sub-pathway: CoA from (R)-pantothenate
Step 1 of 5: pantothenate kinase (EC 2.7.1.33). Genes: coaX (F3K02_19895, A0A7Y8H0T5)
  (R)-pantothenate + ATP = (R)-4'-phosphopantothenate + ADP + H(+) [RHEA:16373]
Step 3 of 5: phosphopantothenoylcysteine decarboxylase (EC 4.1.1.36); phosphopantothenate--cysteine ligase (CTP) (EC 6.3.2.5). Genes: coaBC (F3K02_22290, A0A7Y8GZZ5)
  N-[(R)-4-phosphopantothenoyl]-L-cysteine + H(+) = (R)-4'-phosphopantetheine + CO2 [RHEA:16793]
  (R)-4'-phosphopantothenate + L-cysteine + CTP = N-[(R)-4-phosphopantothenoyl]-L-cysteine + CMP + diphosphate + H(+) [RHEA:19397]
Step 4 of 5: pantetheine-phosphate adenylyltransferase (EC 2.7.7.3). Genes: coaD (F3K02_23710, A0A7Y8H1Q7)
  (R)-4'-phosphopantetheine + ATP + H(+) = 3'-dephospho-CoA + diphosphate [RHEA:19801]
Step 5 of 5: dephospho-CoA kinase (EC 2.7.1.24). Genes: coaE (F3K02_02185, A0A7Y8GTF8)
  3'-dephospho-CoA + ATP = ADP + CoA + H(+) [RHEA:18245]
